Ani_draft (panAsp-GEM): Transport (part 2 of 3)
Organism: Aspergillus niger
435 reactions and 158 genes.
The model file names no subsystems; reactions are grouped by the subsystem or pathway that their identifiers have in BiGG, VMH, KEGG or MetaCyc, so a group may be only a fragment of its pathway.

148. r1048
   D-Glucose [extracellular] ⇌ D-Glucose [cytoplasm]
   Genes: 1119487;1119488;1119486;1085198;1085137;1085144;1103854;1103856;1103855;1133771;1143468;1173025;53978;1157530;1163717;1150970;1143467;1183427;1078546;1077788;1076566;1012567;1012572;1143469;1012565

149. r1046
   beta-D-Glucose [extracellular] ⇌ beta-D-Glucose [cytoplasm]

150. Mannose transport (r1041)
   D-Mannose [extracellular] ⇌ D-Mannose [cytoplasm]
   Genes: 1160527;1225286;1071575;1095644;1154899;1128309;1225284;1168200;1139649;1179076;1128307;1096583;1128308;1070690;1112661;1112662;1225285;1069394;1188141;1095409;199510;1112663 or 1166845;1220089;1137785;1106258;197162;1106256;1158420;1020636;1184982;1088154;1106257;1059203;1135656;1121896;1121895;1121897;1165195;1174984;1152117;1067974;1144801;1090245;1125411;1153637;1125410;1093585;1109772;1109773;1059833;1093173;1159592;1220090;1067331;1186707;1177164;1088991;1220092;1093670;1125409;1133109;1102992;1102991;1150527;1070800;1084264;1102993;1118606;1118607;1118608;1172362;1143158;1084702;1084357;132291;1163293;1157234;1070818;1075058;1010312;1182992;140349;1109774;1060448;1078909 or 1119487;1119488;1119486;1085198;1085137;1085144;1103854;1103856;1103855;1133771;1143468;1173025;53978;1157530;1163717;1150970;1143467;1183427;1078546;1077788;1076566;1012567;1012572;1143469;1012565 or 1074597;1189493;1114644;1155763;1114643;1043774;1130295;1180702;1161241;1130294;1169480;1097809;1098815;1073266;1098705;55668;1130293;1114642;1075525;1148713;1148712;1148714;1141218 or 1162357;1116952;1116950;1116951;1131879;1101337;1101339;1101338;1142310;1142311;1171087;1156652;1082543;1149782;1067270;1005533;1182002;1062266;1060512;1082473;172786;1005537;1005540;1082404 or 1044026;1155817;1097713;1130389;1077044;1141300;1114740;1189554;1169537;1130391;1161281;1114738;1130390;1098775;1114739;1148767;1078198;1070448;177616;1098958;1148768;1180787 or 206434;1151954;1158284;1089275;1127364;1223562;1095852;1111717;1144651;1135446;1165019;1105849;1105850;1089771;1105851;1019641;1019632;1090140;1073825;1077541;1174758;1184795;1121488;1121487;1121489;1127366;1223568;1167780;1096949;1160207;1154410;1067042;1111719;1139003;1187697;1178417;1111718;1066557;1223564;1127365;52870;1096298;1058961;1019639;1144652;1019634;1147156;1144650;1074895 or 1120243;1104611;1104612;1164151;200686;1014988;1143873;1086601;1173584;1086977;1151302;1134319;1060855;1086874;1143874;1157792;1183880;1014989;1120244;1120242;1104610;1074743;1074681;1014990 or 1067309;1186692;1093741;1067305;1159580;1125380;1125379;1125381;1153608;1137755;214662;1093426;1059805;1166831;1109742;1177133;1109743;1109744;1093635;1220018

151. r1039
   L-Iditol [extracellular] ⇌ L-Iditol [cytoplasm]

152. r1040
   L-Sorbose [extracellular] ⇌ L-Sorbose [cytoplasm]

153. L-Rhamnosen transporter (r1221)
   L-Rhamnose [extracellular] ⇌ L-Rhamnose [cytoplasm]
   Genes: 1209029;1119411;1085317;1157498;1150907;1172897;1183358;1163653;1209026;1133642;1079469;1103784;211527

154. r1052
   D-Arabinose [extracellular] ⇌ D-Arabinose [cytoplasm]

155. L-Arabinose transport (r1059)
   L-Arabinose [extracellular] ⇌ L-Arabinose [cytoplasm]
   Genes: 1166845;1220089;1137785;1106258;197162;1106256;1158420;1020636;1184982;1088154;1106257;1059203;1135656;1121896;1121895;1121897;1165195;1174984;1152117;1067974;1144801;1090245;1125411;1153637;1125410;1093585;1109772;1109773;1059833;1093173;1159592;1220090;1067331;1186707;1177164;1088991;1220092;1093670;1125409;1133109;1102992;1102991;1150527;1070800;1084264;1102993;1118606;1118607;1118608;1172362;1143158;1084702;1084357;132291;1163293;1157234;1070818;1075058;1010312;1182992;140349;1109774;1060448;1078909 or 1177122;1153602;194438;1092632;1125362;1125363;1125364;1159574;1068506;1109727;1109726;1092679;1093322;1166821;1137744;1220005;1062241;1059721;1109725;1186682 or 1074597;1189493;1114644;1155763;1114643;1043774;1130295;1180702;1161241;1130294;1169480;1097809;1098815;1073266;1098705;55668;1130293;1114642;1075525;1148713;1148712;1148714;1141218 or 206434;1151954;1158284;1089275;1127364;1223562;1095852;1111717;1144651;1135446;1165019;1105849;1105850;1089771;1105851;1019641;1019632;1090140;1073825;1077541;1174758;1184795;1121488;1121487;1121489;1127366;1223568;1167780;1096949;1160207;1154410;1067042;1111719;1139003;1187697;1178417;1111718;1066557;1223564;1127365;52870;1096298;1058961;1019639;1144652;1019634;1147156;1144650;1074895 or 1160922;1155360;1140444;1227401;1168877;1155365;1227400;1160923;176294;1188859;1179898;1227403;1099023;1099031;1098669;1068684;1064201;1064704;1129411;1129410;1129412;1113762;1113764;1113763

156. r1049
   D-Ribose [extracellular] ⇌ D-Ribose [cytoplasm]

157. r1051
   D-Ribulose [extracellular] ⇌ D-Ribulose [cytoplasm]

158. D-Xylose transport (r1054)
   D-Xylose [extracellular] ⇌ D-Xylose [cytoplasm]
   Genes: 1166845;1220089;1137785;1106258;197162;1106256;1158420;1020636;1184982;1088154;1106257;1059203;1135656;1121896;1121895;1121897;1165195;1174984;1152117;1067974;1144801;1090245;1125411;1153637;1125410;1093585;1109772;1109773;1059833;1093173;1159592;1220090;1067331;1186707;1177164;1088991;1220092;1093670;1125409;1133109;1102992;1102991;1150527;1070800;1084264;1102993;1118606;1118607;1118608;1172362;1143158;1084702;1084357;132291;1163293;1157234;1070818;1075058;1010312;1182992;140349;1109774;1060448;1078909 or 1177122;1153602;194438;1092632;1125362;1125363;1125364;1159574;1068506;1109727;1109726;1092679;1093322;1166821;1137744;1220005;1062241;1059721;1109725;1186682 or 1119487;1119488;1119486;1085198;1085137;1085144;1103854;1103856;1103855;1133771;1143468;1173025;53978;1157530;1163717;1150970;1143467;1183427;1078546;1077788;1076566;1012567;1012572;1143469;1012565 or 1074597;1189493;1114644;1155763;1114643;1043774;1130295;1180702;1161241;1130294;1169480;1097809;1098815;1073266;1098705;55668;1130293;1114642;1075525;1148713;1148712;1148714;1141218 or 206434;1151954;1158284;1089275;1127364;1223562;1095852;1111717;1144651;1135446;1165019;1105849;1105850;1089771;1105851;1019641;1019632;1090140;1073825;1077541;1174758;1184795;1121488;1121487;1121489;1127366;1223568;1167780;1096949;1160207;1154410;1067042;1111719;1139003;1187697;1178417;1111718;1066557;1223564;1127365;52870;1096298;1058961;1019639;1144652;1019634;1147156;1144650;1074895 or 1139317;1187934;1178738;1065331;1154638;1095572;1062345;1096842;1096060;1065552;178120;1096351;1063916;39094;1112218;1112217;1224448;1112219;1127865;1127866;1127864;1064366;1096771;1154637;1224450;1160371;1059436;1096928;1168007

159. r1055
   D-Xylulose [extracellular] ⇌ D-Xylulose [cytoplasm]

160. r1056
   L-Xylulose [extracellular] ⇌ L-Xylulose [cytoplasm]

161. r1062
   D-Erythrose [extracellular] ⇌ D-Erythrose [cytoplasm]

162. r1060
   L-Erythrulose [extracellular] ⇌ L-Erythrulose [cytoplasm]

163. r1064
   Glycerol [extracellular] ⇌ Glycerol [cytoplasm]
   Genes: 1161929;56936;1116046;1181533;1116047;1202745;1156338;1170448;1078054;1076109;1081477;1081635;1149363;1100442;1100441;1064758;1155996;1000525;1161411;1148960;1148957;1115020;1079692;1115021;1080267;1060314;1080325;1115022;1180979;1099419;1099418;1099417;1130648;1169788;1155995;1080764;1202749;56586;1071360;1100443;1116048;1070664;1081581;1170447;1149362;1202741;1074767;1081454;1068540;1075225;41786;1202742;1081529;1141442;1141921;1141922;1131276 or 1120243;1104611;1104612;1164151;200686;1014988;1143873;1086601;1173584;1086977;1151302;1134319;1060855;1086874;1143874;1157792;1183880;1014989;1120244;1120242;1104610;1074743;1074681;1014990 or 1067309;1186692;1093741;1067305;1159580;1125380;1125379;1125381;1153608;1137755;214662;1093426;1059805;1166831;1109742;1177133;1109743;1109744;1093635;1220018 or 1081443;41698;1070297;1069731;1080759;1170352;1080936;1075305;1131185;1149298

164. r1061
   Erythritol [extracellular] ⇌ Erythritol [cytoplasm]

165. r1053
   D-Arabitol [extracellular] ⇌ D-Arabitol [cytoplasm]

166. r1058
   L-Arabitol [extracellular] ⇌ L-Arabitol [cytoplasm]

167. r1050
   Ribitol [extracellular] ⇌ Ribitol [cytoplasm]

168. r1057
   Xylitol [extracellular] ⇌ Xylitol [cytoplasm]

169. r1038
   Galactitol [extracellular] ⇌ Galactitol [cytoplasm]

170. r1043
   D-Mannitol [extracellular] ⇌ D-Mannitol [cytoplasm]
   Genes: 1161929;56936;1116046;1181533;1116047;1202745;1156338;1170448;1078054;1076109;1081477;1081635;1149363;1100442;1100441;1064758;1155996;1000525;1161411;1148960;1148957;1115020;1079692;1115021;1080267;1060314;1080325;1115022;1180979;1099419;1099418;1099417;1130648;1169788;1155995;1080764;1202749;56586;1071360;1100443;1116048;1070664;1081581;1170447;1149362;1202741;1074767;1081454;1068540;1075225;41786;1202742;1081529;1141442;1141921;1141922;1131276 or 180923;1164747;1151769;1158135;1121101;1121102;1174415;1135111;1087549;1212704;1184516;1087994;1059325;1079046;1105463;1105464;1144387;1144386 or 1181444;1161845;1131170;1202442;1115868;1115867;1069925;1100264;1100263;1149290;1081548;1156278;1080988;1202447;1073538;184552;1100265;1115869;1065600;1202444;1081245;1080682;56566;1072287;1073511;1131169;1081369;1081438;1149289;1075356;1170336

171. r1042
   D-Sorbitol [extracellular] ⇌ D-Sorbitol [cytoplasm]

172. r1139
   (S)-Malate [extracellular] ⇌ (S)-Malate [cytoplasm]

173. r1169
   Citrate [mitochondria] + (S)-Malate [cytoplasm] → Citrate [cytoplasm] + (S)-Malate [mitochondria]
   Genes: 1139804;1179236;42578;1096972;1097585;1097282;1078432;1076572;1077787 or 1168326;1179216;1128573;1128574;1128575;1188272;1147627;1112926;1112925;1112927;1160615;1225736;1095381;136079;1154992;1139785;1075941;1154999;1096149;1095987;1072152;1072282;1037624;1147628

174. r1134
   Citrate [extracellular] ⇌ Citrate [cytoplasm]

175. Mitochondrial 2-oxoglutarate/malate carrier (r1156)
   2-Oxoglutarate [mitochondria] + (S)-Malate [cytoplasm] ⇌ 2-Oxoglutarate [cytoplasm] + (S)-Malate [mitochondria]
   Genes: 1079261;1127544;1096783;1223870;1187790;1127543;1111898;1111897;1111896;1035306;1139103;1167866;1096198;1154480;1178527;208680;1160266;1127542;1079353;1065158;1095768

176. r1138
   2-Oxoglutarate [extracellular] ⇌ 2-Oxoglutarate [cytoplasm]

177. r1172
   2-Oxoglutarate [cytoplasm] ⇌ 2-Oxoglutarate [mitochondria]
   Genes: 1148122;1160918;1155354;1098303;1168855;1098246;1040363;1129392;1129391;1129390;52803;1113744;1113743;1098767;1113742;1179867;1140415;1188834;1074012;1074648;1072114;1148123

178. r1170
   cis-Aconitate [mitochondria] + (S)-Malate [cytoplasm] → cis-Aconitate [cytoplasm] + (S)-Malate [mitochondria]

179. r1137
   cis-Aconitate [extracellular] ⇌ cis-Aconitate [cytoplasm]

180. r1171
   Isocitrate [mitochondria] + (S)-Malate [cytoplasm] → Isocitrate [cytoplasm] + (S)-Malate [mitochondria]

181. r1135
   Isocitrate [extracellular] ⇌ Isocitrate [cytoplasm]

182. r1176
   Isocitrate [cytoplasm] ⇌ Isocitrate [mitochondria]

183. Peroxisomal isocitrate transport (r2830)
   Isocitrate [cytoplasm] → Isocitrate [peroxisome]

184. Malate transport (r2609)
   (S)-Malate [cytoplasm] ⇌ (S)-Malate [peroxisome]

185. r1136
   Fumarate [extracellular] ⇌ Fumarate [cytoplasm]

186. r1175
   Fumarate [cytoplasm] ⇌ Fumarate [mitochondria]
   Genes: 1167653;1187565;1147070;1178212;1034208;135107;194825;1154275;1178213;1223085;1187563;1178210;136103;1223084;1094852;1094925;1094893;1077778;1077821;1073104;1187566;1127088;1127089;1127090;1160121;1111441;1111440;1111439;1034216;1138801

187. r1140
   Oxalate [extracellular] ⇌ Oxalate [cytoplasm]

188. r1132
   Oxaloacetate [extracellular] ⇌ Oxaloacetate [cytoplasm]

189. r1173
   Oxaloacetate [cytoplasm] ⇌ Oxaloacetate [mitochondria]
   Genes: 1170661;1081623;1203353;1131478;1077825;1100792;1100793;1100791;1116395;1116396;1004150;1116397;1142076;1181710;41991;1162093;1081729;1075065;1078132;1142077;1081496

190. Oxaloactetate transport (r2606)
   Oxaloacetate [cytoplasm] ⇌ Oxaloacetate [peroxisome]

191. r1130
   Succinate [extracellular] ⇌ Succinate [cytoplasm]

192. r1174
   Succinate [cytoplasm] ⇌ Succinate [mitochondria]
   Genes: 1167653;1187565;1147070;1178212;1034208;135107;194825;1154275;1178213;1223085;1187563;1178210;136103;1223084;1094852;1094925;1094893;1077778;1077821;1073104;1187566;1127088;1127089;1127090;1160121;1111441;1111440;1111439;1034216;1138801

193. r1036
   D-Galactonate [extracellular] ⇌ D-Galactonate [cytoplasm]

194. r1035
   D-Galacturonate [extracellular] ⇌ D-Galacturonate [cytoplasm]
   Genes: 1131296;1081611;1072564;1149377;1149376;1081404;1202793;1131295;1074685;1080943;1080996;41809;1078506;1081502;121038;1075052;1062910;1170468

195. r1045
   D-Gluconate [extracellular] ⇌ D-Gluconate [cytoplasm]

196. r1179
   D-Glucuronate [extracellular] ⇌ D-Glucuronate [cytoplasm]

197. r1063
   Tartrate [extracellular] ⇌ Tartrate [cytoplasm]

198. r1067
   Propanoate [extracellular] ⇌ Propanoate [cytoplasm]

199. r1191
   Propanoate [mitochondria] ⇌ Propanoate [cytoplasm]

200. r1096
   Quinate [extracellular] ⇌ Quinate [cytoplasm]

201. r1097
   Shikimate [extracellular] ⇌ Shikimate [cytoplasm]

202. r1185
   4-Aminobutanoate [extracellular] ⇌ 4-Aminobutanoate [cytoplasm]
   Genes: 1152897;1070154;1090550;193095;1100167;1100166;1170267;1061137;1100165;1002551;1081155;1081279;1156241;1161789;1115772;1115770;1115771;1149245;1181386;1061201;1090413;1078717;1077345;1090904;1081031;210989;1067067;1136780;1131101;1176140;1002559;1141810 or 1218014;1153104;1026385;1176381;1091236;1180956;1075178;1092196;1078275;1091750;1169757;1137014;210724;1072604;188780;1200850;1148934;1108591;1108592;1108593;1124230;1124232;1124231;1159193;1186099;1145800;1145799;1026390

203. r1186
   4-Aminobutanoate [cytoplasm] ⇌ 4-Aminobutanoate [mitochondria]

204. r1098
   Glycine [extracellular] ⇌ Glycine [cytoplasm]

205. r1099
   L-Alanine [extracellular] ⇌ L-Alanine [cytoplasm]

206. Alanine transport (r2605)
   L-Alanine [cytoplasm] ⇌ L-Alanine [peroxisome]

207. r1100
   beta-Alanine [extracellular] ⇌ beta-Alanine [cytoplasm]

208. r1101
   L-Arginine [extracellular] ⇌ L-Arginine [cytoplasm]

209. r1159
   L-Arginine (mitchondrial) [mitochondria] ⇌ L-Arginine [cytoplasm]

210. r1102
   L-Asparagine [extracellular] ⇌ L-Asparagine [cytoplasm]

211. r1103
   L-Aspartate [extracellular] ⇌ L-Aspartate [cytoplasm]
   Genes: 1157457;1150834;1119286;1183288;1085698;1119285;1119284;1163581;1085225;1143395;1011982;1103667;1085346;1070931;1172771;1103669;1103668;1077803;1074006;202078;1133515

212. r1160
   L-Aspartate [mitochondria] ⇌ L-Aspartate [cytoplasm]

213. r1157
   L-Aspartate [mitochondria] + L-Glutamate [cytoplasm] ⇌ L-Aspartate [cytoplasm] + L-Glutamate [mitochondria]
   Genes: 1120829;1184275;1120830;1120831;1087579;1105193;1105191;1087169;1105192;1174138;1077558;1164521;1087691;1016815;1069381;209784;1151637;1134847;1074390;1158026

214. Glutamate transport (r2391)
   L-Glutamate [cytoplasm] ⇌ L-Glutamate [mitochondria]
   Genes: 1120829;1184275;1120830;1120831;1087579;1105193;1105191;1087169;1105192;1174138;1077558;1164521;1087691;1016815;1069381;209784;1151637;1134847;1074390;1158026

215. r1104
   L-Cysteine [extracellular] ⇌ L-Cysteine [cytoplasm]

216. r1105
   L-Glutamate [extracellular] ⇌ L-Glutamate [cytoplasm]
   Genes: 1157457;1150834;1119286;1183288;1085698;1119285;1119284;1163581;1085225;1143395;1011982;1103667;1085346;1070931;1172771;1103669;1103668;1077803;1074006;202078;1133515

217. r1106
   L-Glutamine [extracellular] ⇌ L-Glutamine [cytoplasm]

218. r1107
   L-Histidine [extracellular] ⇌ L-Histidine [cytoplasm]

219. r1108
   L-Isoleucine [extracellular] ⇌ L-Isoleucine [cytoplasm]

220. r1162
   L-Isoleucine [mitochondria] ⇌ L-Isoleucine [cytoplasm]

221. r1109
   L-Leucine [extracellular] ⇌ L-Leucine [cytoplasm]

222. r1161
   L-Leucine [mitochondria] ⇌ L-Leucine [cytoplasm]

223. r1110
   L-Lysine [extracellular] ⇌ L-Lysine [cytoplasm]

224. r1165
   L-Lysine [mitochondria] ⇌ L-Lysine [cytoplasm]

225. r1111
   L-Methionine [extracellular] ⇌ L-Methionine [cytoplasm]
   Genes: 1177864;1159970;1167392;1094592;1222173;54532;1094216;1062993;1154092;1126579;1138466;1126580;1110935;1110936;1058962;1094380;1126581;1222171;1077050;1110937;1146822;1187284

226. r1112
   L-Phenylalanine [extracellular] ⇌ L-Phenylalanine [cytoplasm]

227. r1113
   L-Proline [extracellular] ⇌ L-Proline [cytoplasm]
   Genes: 1154684;1065359;1096071;1067684;1095138;178560;1096606;1062950;1139387;1178813;1224640;1224642

228. r1114
   L-Serine [extracellular] ⇌ L-Serine [cytoplasm]

229. r1115
   L-Threonine [extracellular] ⇌ L-Threonine [cytoplasm]

230. r1158
   L-Threonine [mitochondria] ⇌ L-Threonine [cytoplasm]

231. r1080
   L-Tryptophan [extracellular] ⇌ L-Tryptophan [cytoplasm]

232. r1116
   L-Tyrosine [extracellular] ⇌ L-Tyrosine [cytoplasm]

233. r1117
   L-Valine [extracellular] ⇌ L-Valine [cytoplasm]

234. r1164
   L-Valine [mitochondria] ⇌ L-Valine [cytoplasm]

235. r1184
   L-Citrulline [extracellular] ⇌ L-Citrulline [cytoplasm]

236. r1183
   L-Citrulline [cytoplasm] ⇌ L-Citrulline [mitochondria]

237. r1187
   L-Ornithine [extracellular] ⇌ L-Ornithine [cytoplasm]

238. r1163
   L-Ornithine [mitochondria] ⇌ L-Ornithine [cytoplasm]
   Genes: 50781;1126013;1126012;1159799;1153906;1093030;1126011;1031032;1177520;1065888;1138126;1186974;1110371;1092786;1110372;1110373;1167098;1093610;1071981;1031027;1059062

239. r1068
   Propionaldehyde [extracellular] ⇌ Propionaldehyde [cytoplasm]

240. r1070
   Acetaldehyde [extracellular] ⇌ Acetaldehyde [cytoplasm]

241. r1148
   Acetaldehyde [cytoplasm] ⇌ Acetaldehyde [mitochondria]

242. Phosphate carrier (r1154)
   Orthophosphate [mitochondria] ⇌ Orthophosphate [cytoplasm]
   Genes: 1163140;1102669;1102668;51717;1157127;1102667;1132866;1082549;1082508;1172116;1182837;1083748;1118275;1118277;1143048;1143049;1150359;1118276;1070129;1077217;1067607;1009668;1009664

243. r1167
   5,10-Methylenetetrahydrofolate [cytoplasm] ⇌ 5,10-Methylenetetrahydrofolate [mitochondria]

244. r1177
   Carbamoyl phosphate [cytoplasm] ⇌ Carbamoyl phosphate (Mitochondrial) [mitochondria]

245. r1155
   3-Oxoadipate [cytoplasm] ⇌ 3-Oxoadipate [mitochondria]

246. r1133
   Glyoxylate [cytoplasm] ⇌ Glyoxylate [mitochondria]

247. Ammonium transport (r1400)
   Ammonium [extracellular] ⇌ Ammonium [cytoplasm]
   Genes: 1185690;1158859;1152627;1175831;1107603;207503;1088123;1107602;1136472;1107601;1165873;1060480;1088324;1024358;1089957;1066609;1123237;1123238;1123239;1063933;1145457 or 1140544;1155399;1227668;1160959;1113863;1113865;1113864;1168960;1180006;1129510;1129509;1188952;1129511;198750;1098058;1098051;1227671;1098271;1078635;1072375;1073873;1227670

248. nitrite transporter (r1500)
   Nitrite [extracellular] ⇌ Nitrite [cytoplasm]
   Genes: 1173162;42034;1133905;1183542 or 208043;1169112;1180205;1189116;1140731;1228031

249. D-Glucosamine transport (r1501)
   D-Glucosamine [extracellular] ⇌ D-Glucosamine [cytoplasm]

250. Inositol transport (r1006)
   myo-Inositol [extracellular] ⇌ myo-Inositol [cytoplasm]

251. acetamide transport (r1913)
   acetamide [extracellular] ⇌ acetamide [cytoplasm]

252. Sucrose transporter (r1915)
   Sucrose [extracellular] ⇌ Sucrose [cytoplasm]
   Genes: 1135956;1106741;1106742;1185249;1165453;1106743;1122380;1158579;1122379;1022102;1122378;1152293;1145067;1022097;1175291;1062572;1089569;1022098;174330;1066113;1088599;1068577;1089457;1022100 or 1158769;1152522;1089723;1088147;1063930;1088262;1066356;1215967;1107324;1107325;1185537;1122961;1122960;1122959;1175647;1215971;1107323;1165728;1136302;1060990;207353;1023628 or 180923;1164747;1151769;1158135;1121101;1121102;1174415;1135111;1087549;1212704;1184516;1087994;1059325;1079046;1105463;1105464;1144387;1144386 or 1133648;1150911;1163658;1085729;1183363;1085660;1172903;1157502;1085127;1209042;1119419;1119418;1119420;1154330;1138882;1095028;1067187;1178297;122218;1065972;1095009;1078375;1074562;1095018;1063370;195180;1076381;1103791;1103793;1103792 or 41571;1149215;1067553;1081235;1081135;1059038;1133704;1172959;1085219;1150938;1155010;1097525;1078586;1097379;49775;1076726;1139801;1179233;1065700;1081609;1081616;1149214;1081100;1085490;1085732;42253;53284;1174238;1134942;1087441;1105301;1164602;1120939;1151689;1184363;1158068;1212243;1078951;184524;1060865;1170226;1063605;1071466;1170225;1131065

253. Cyanide transport (r1917)
   Cyanide [extracellular] ⇌ Cyanide [cytoplasm]

254. Phenylacetonitrile transport (r1920)
   Phenylacetonitrile [extracellular] ⇌ Phenylacetonitrile [cytoplasm]

255. Mandelonitrile transport (r1922)
   (R)-Mandelonitrile [extracellular] ⇌ (R)-Mandelonitrile [cytoplasm]

256. (S)-Mandelonitrile transport (r1925)
   (S)-Mandelonitrile [extracellular] ⇌ (S)-Mandelonitrile [cytoplasm]

257. Malformin A1 transport (r1967)
   Malformin A1 (cyclo-D-Cys-D-Cys-L-Val-D-Leu-L-Ile) [cytoplasm] → Malformin A1 (cyclo-D-Cys-D-Cys-L-Val-D-Leu-L-Ile) [extracellular]

258. Malformin A2 transport (r1968)
   Malformin A2 (cyclo-D-Cys-D-Cys-L-Val-D-Leu-L-Val) [cytoplasm] → Malformin A2 (cyclo-D-Cys-D-Cys-L-Val-D-Leu-L-Val) [extracellular]

259. Malformin A4 transport (r1969)
   Malformin A4 (cyclo-D-Cys-D-Cys-L-Val-D-Ile-L-Val) [cytoplasm] → Malformin A4 (cyclo-D-Cys-D-Cys-L-Val-D-Ile-L-Val) [extracellular]

260. Malformin B1a transport (r1970)
   Malformin B1a (cyclo-D-Cys-D-Cys-L-Val-D-Leu-L-allo-Ile) [cytoplasm] → Malformin B1a (cyclo-D-Cys-D-Cys-L-Val-D-Leu-L-allo-Ile) [extracellular]

261. Malformin B2 transport (r1971)
   Malformin B2 (cyclo-D-Cys-D-Cys-L-Val-D-Val-L-Leu) [cytoplasm] → Malformin B2 (cyclo-D-Cys-D-Cys-L-Val-D-Val-L-Leu) [extracellular]

262. Malformin B3 transport (r1972)
   Malformin B3 (cyclo-D-Cys-D-Cys-L-Val-D-Ile-L-Leu) [cytoplasm] → Malformin B3 (cyclo-D-Cys-D-Cys-L-Val-D-Ile-L-Leu) [extracellular]

263. Malformin B4 transport (r1973)
   Malformin B4 (cyclo-D-Cys-D-Cys-L-Val-D-Ile-L-Ile) [cytoplasm] → Malformin B4 (cyclo-D-Cys-D-Cys-L-Val-D-Ile-L-Ile) [extracellular]

264. Malformin B5 transport (r1974)
   Malformin B5 (cyclo-D-Cys-D-Cys-L-Val-D-Val-L-Ile) [cytoplasm] → Malformin B5 (cyclo-D-Cys-D-Cys-L-Val-D-Val-L-Ile) [extracellular]

265. Malformin C transport (r1975)
   Malformin C; Malformin B1B; Malformin A3 (cyclo-D-Cys-D-Cys-L-Val-D-Leu-L-Leu) [cytoplasm] → Malformin C; Malformin B1B; Malformin A3 (cyclo-D-Cys-D-Cys-L-Val-D-Leu-L-Leu) [extracellular]

266. Yanuthone D transport (r1976)
   Yanuthone D [cytoplasm] → Yanuthone D [extracellular]

267. Yanuthone E transport (r1977)
   Yanuthone E [cytoplasm] → Yanuthone E [extracellular]

268. Yanuthone X1 transport (r1978)
   Yanuthone X1 [cytoplasm] → Yanuthone X1 [extracellular]

269. Yanuthone X2 transport (r1979)
   Yanuthone X2 [cytoplasm] → Yanuthone X2 [extracellular]

270. Yanuthone M transport (r1980)
   Yanuthone M [cytoplasm] → Yanuthone M [extracellular]

271. Yanuthone L transport (r1981)
   Yanuthone L [cytoplasm] → Yanuthone L [extracellular]

272. Yanuthone K transport (r1982)
   Yanuthone K [cytoplasm] → Yanuthone K [extracellular]

273. Yanuthone J transport (r1983)
   Yanuthone J [cytoplasm] → Yanuthone J [extracellular]

274. m-Cresol transport (r1984)
   m-Cresol [extracellular] ⇌ m-Cresol [cytoplasm]

275. Toluquinol transport (r1985)
   Toluquinol [extracellular] ⇌ Toluquinol [cytoplasm]

276. 7-deacetoxyyanuthone A transport (r1986)
   7-deacetoxyyanuthone A [cytoplasm] ⇌ 7-deacetoxyyanuthone A [extracellular]

277. Yanuthone F transport (r1987)
   Yanuthone F [cytoplasm] ⇌ Yanuthone F [extracellular]

278. Yanuthone G transport (r1988)
   Yanuthone G [cytoplasm] ⇌ Yanuthone G [extracellular]

279. 22-deacetylyanuthone A transport (r1989)
   22-deacetylyanuthone A [cytoplasm] ⇌ 22-deacetylyanuthone A [extracellular]

280. Yanuthone H transport (r1990)
   Yanuthone H [cytoplasm] ⇌ Yanuthone H [extracellular]

281. Yanuthone I transport (r1991)
   Yanuthone I [cytoplasm] ⇌ Yanuthone I [extracellular]

282. Azanigerone A transport (r1992)
   Azanigerone A [cytoplasm] ⇌ Azanigerone A [extracellular]

283. Azanigerone E transport (r1993)
   Azanigerone E [cytoplasm] ⇌ Azanigerone E [extracellular]

284. Azanigerone F transport (r1994)
   Azanigerone F [cytoplasm] ⇌ Azanigerone F [extracellular]

285. FK17-P2a transport (r1995)
   FK17-P2a [cytoplasm] ⇌ FK17-P2a [extracellular]

286. 5-aminolevulinic acid transport (r2011)
   5-aminolevulinic acid [extracellular] ⇌ 5-aminolevulinic acid [cytoplasm]

287. 5-aminolevulinic acid transport (r2012)
   5-aminolevulinic acid [cytoplasm] ⇌ 5-aminolevulinic acid [mitochondria]

288. Coproporphyrinogen III transport (r2020)
   Coproporphyrinogen III [cytoplasm] ⇌ Coproporphyrinogen III [mitochondria]

289. Fe2+ transport (r2023)
   Fe2+ [cytoplasm] ⇌ Fe2+ [mitochondria]
   Genes: 1141122;1130162;1130164;1130163;1169407;1043416;1161194;47290;1189419;1114512;1114511;1114513;1180606;1155703;1098829;1072236;1075735;1099071;1098179;1070349;1043421;1148640

290. Heme transport (r2025)
   Heme b [mitochondria] ⇌ Heme b [cytoplasm]

291. FE3e uptake (r2027)
   Fe3+ [extracellular] ⇌ Fe3+ [cytoplasm] + Fe3+ [cytoplasm]
   Genes: 1102100;1102101;1102102;1162856;1142798;1142799;1008271;1132521;1171752;1117710;1117709;1117711;1217781;1074855;1153032;1091856;1136937;1083984;1082897;1083215;1156934;1217780;1150118;1077168;1091703;1069602;1091314;41377;1176300;1008281;141555;1072873;1072860;1070342;1008273;1008278;1182540

292. Deferrocoprogen B export (r2035)
   Coprogen B without iron bound [cytoplasm] → Coprogen B without iron bound [extracellular]
   Genes: 1125618;191742;1125619;1220369;1093393;1125617;1159661;1093451;1059882;1186783;1063645;1137876;1066705;1109983;1092616;1109981;1153718;1220365;1166917;1109982;1177264

293. Iron bound coprogen B import (r2036)
   Coprogen B with iron bound [extracellular] → Coprogen B with iron bound [cytoplasm]
   Genes: 1109972;1109973;1029975;1166912;1125608;1125607;1153714;1159657;1058986;1125609;1186778;1092659;1146377;1137871;1063384;1177259;1029966;1092887;1061326;191710;1092732;1029971;1109971

294. Taurine transport (r2038)
   Taurine [extracellular] ⇌ Taurine [cytoplasm]

295. NADH transport into mitochondria (r2042)
   NADH [cytoplasm] → NADH [mitochondria]

296. Manganese transport (r2045)
   Manganese [extracellular] ⇌ Manganese [cytoplasm]

297. 4-hydroxy benzoic acid transport (r2053)
   4-Hydroxybenzoic acid [extracellular] ⇌ 4-Hydroxybenzoic acid [cytoplasm]

298. Catechol transport (r2054)
   Catechol [extracellular] ⇌ Catechol [cytoplasm]

299. Orcinol transport (r2076)
   Orcinol [extracellular] ⇌ Orcinol [cytoplasm]

300. Pyrogallol transport (r2083)
   pyrogallol [extracellular] ⇌ pyrogallol [cytoplasm]

301. Gallic acid transport (r2095)
   Gallic acid [extracellular] ⇌ Gallic acid [cytoplasm]

302. D-phenylalanine transport (r2107)
   D-Phenylalanine [extracellular] ⇌ D-Phenylalanine [cytoplasm]

303. Funalenone transport (r2110)
   Funalenone [cytoplasm] → Funalenone [extracellular]

304. Putrescine transport (r2113)
   Putrescine [extracellular] ⇌ Putrescine [cytoplasm]

305. Agmatine transport (r2114)
   Agmatine [extracellular] ⇌ Agmatine [cytoplasm]

306. Methylamine transport (r2118)
   Methylamine [extracellular] ⇌ Methylamine [cytoplasm]

307. n-hexylamine transport (r2120)
   n-hexylamine [extracellular] ⇌ n-hexylamine [cytoplasm]

308. pimelic acid transport (r2130)
   Pimelic acid [extracellular] ⇌ Pimelic acid [cytoplasm]

309. Pimelic acid transport (r2318)
   Pimelic acid [cytoplasm] ⇌ Pimelic acid [peroxisome]

310. Mevalonate transport (r2132)
   (R)-Mevalonate [cytoplasm] ⇌ (R)-Mevalonate [peroxisome]

311. N5DHMVLN5HORNp transport (r2133)
   N(5)-anhydromevalonyl-N(5)-hydroxy-L-ornithine [peroxisome] ⇌ N(5)-anhydromevalonyl-N(5)-hydroxy-L-ornithine [cytoplasm]

312. CoA transport (r2134)
   CoA [cytoplasm] ⇌ CoA [peroxisome]

313. Water transport (r2135)
   H2O [cytoplasm] ⇌ H2O [peroxisome]

314. PPi transport (r2136)
   Pyrophosphate [peroxisome] ⇌ Pyrophosphate [cytoplasm]

315. ATP transport (r2137)
   ATP [cytoplasm] ⇌ ATP [peroxisome]

316. AMP transport (r2138)
   AMP [cytoplasm] ⇌ AMP [peroxisome]

317. N5HORN transport (r2139)
   N5-hydroxy-L-ornithine [peroxisome] ⇌ N5-hydroxy-L-ornithine [cytoplasm]

318. Sulfur transport (r2141)
   Sulfur [cytoplasm] ⇌ Sulfur [mitochondria]

319. Galactaric acid transport (r2171)
   galactaric acid [extracellular] ⇌ galactaric acid [cytoplasm]

320. Arsenite efflux pump (r2175)
   Arsenous acid [cytoplasm] → Arsenous acid [extracellular]
   Genes: 1128895;1128894;1160749;1155174;1128896;1097343;1097005;1179498;1168530;1140054;1188490;1113248;1113249;1113250;187553;1079085;1071932;1097103;1059082

321. Uric acid transport (r2189)
   Uric acid [extracellular] ⇌ Uric acid [cytoplasm]
   Genes: 1088342;1151951;1089604;1135443;1077176;1077172;1088685;175013;1174755;1070959 or 1120729;1087809;1184209;1157988;1120728;1164457;1105090;1105091;1071881;1087264;1134770;1151600;1211759;1211755;1174057;1070066;209878;1211763;1144104

322. r2312
   Oxygen [cytoplasm] ⇌ Oxygen [peroxisome]

323. KAPA transport (r2316)
   8-Amino-7-oxononanoate; KAPA [peroxisome] ⇌ 8-Amino-7-oxononanoate; KAPA [mitochondria]

324. SAM transport (r2317)
   S-Adenosyl-L-methionine [cytoplasm] ⇌ S-Adenosyl-L-methionine [mitochondria]
   Genes: 1227409;1179906;1140452;177364

325. Unknown transport (r2319)
   CoA [peroxisome] + 6-Carboxyhexanoyl-CoA [cytoplasm] ⇌ 6-Carboxyhexanoyl-CoA [peroxisome] + CoA [cytoplasm]

326. TPP transport (r2321)
   Thiamin pyrophosphate [cytoplasm] ⇌ Thiamin pyrophosphate [mitochondria]
   Genes: 1173538;1134274;182498;1164115;1210535;1086753;1210533;1087140;1087077;1078261;1066379;1066364;1120195;1120197;1120196;1104563;1104564;1104565;1183844

327. Molybdenum transport (r2332)
   Molybdän [extracellular] ⇌ Molybdän [cytoplasm]

328. CTP transport (r2333)
   CTP [cytoplasm] ⇌ CTP [mitochondria]
   Genes: 1115775;1081354;1170268;1181387;1156242;1131102;184977;1149246;1202265;1161790;1071555;1081271;1081172;1100170;1100169;1115773;1115774;1100168;1071611;1077247;1141811

329. UTP transport (r2334)
   UTP [cytoplasm] ⇌ UTP [mitochondria]
   Genes: 1115775;1081354;1170268;1181387;1156242;1131102;184977;1149246;1202265;1161790;1071555;1081271;1081172;1100170;1100169;1115773;1115774;1100168;1071611;1077247;1141811

330. GTP/GDP transport (r2335)
   GDP [mitochondria] + GTP [cytoplasm] ⇌ GDP [cytoplasm] + GTP [mitochondria]
   Genes: 1164955;1158238;1019358;1105722;1105723;1105724;1174660;1144603;209255;1184735;1121361;1121360;1121359;1087583;1087684;1087698;1074549;1073932;1070274;1213336;1151878;1019362;1144602;1174659;1184734;1135346

331. Biotin transport (r2336)
   Biotin [extracellular] ⇌ Biotin [cytoplasm]

332. 3-demethylubiquinol-9 methylase (r2345), EC 2.1.1.64
   S-Adenosyl-L-methionine [cytoplasm] + 3-demethylubiquinol-9 [cytoplasm] → 2 Vacuolar protons [cytoplasm] + Ubiquinone [mitochondria] + S-Adenosyl-L-homocysteine [cytoplasm]
   Genes: 1112735;1112734;1112733;1160551;1128381;1128380;1128379;1188176;1147526;1179111;1095341;1037084;1168232;178864;1095757;1096524;1078225;1078535;1076968;1154923;1139683 and 1178049;1187438;1222713;1138644;1167538;135680

333. Thiamin transport (r2349)
   Thiamine [extracellular] ⇌ Thiamine [cytoplasm]

334. Propionamide transport (r2353)
   Propionamide [extracellular] ⇌ Propionamide [cytoplasm]

335. Kotanin transport (r2355)
   (+)-kotanin [cytoplasm] ⇌ (+)-kotanin [extracellular]

336. Cyanate transport (r2357)
   Cyanate [extracellular] ⇌ Cyanate [cytoplasm]

337. Alkane sulfonate transport (r2361)
   Ethanesulfonic acid [extracellular] ⇌ Ethanesulfonic acid [cytoplasm]